N-acetylneuraminate degradation in Clostridium paraputrificum

Class: Amino-sugar metabolism. Proteins placed by automatic annotation (unreviewed entries).

Sub-pathway: D-fructose 6-phosphate from N-acetylneuraminate
Step 3 of 5: N-acylglucosamine-6-phosphate 2-epimerase (EC 5.1.3.9). Genes: nanE (CP373A1_15725, A0A174H5U5), CP373A1_11115 (A0A1B8RNE8)
  an N-acyl-D-glucosamine 6-phosphate = an N-acyl-D-mannosamine 6-phosphate [RHEA:23932]
Step 5 of 5: glucosamine-6-phosphate deaminase (EC 3.5.99.6). Genes: nagB (CP373A1_14425, A0A174IG84)
  alpha-D-glucosamine 6-phosphate + H2O = beta-D-fructose 6-phosphate + NH4(+) [RHEA:12172]
